EMBL GEMs Porphyrobacter sanguineus DSM 11032: Fatty Acid Degradation
Organism: Porphyrobacter sanguineus DSM 11032
3 reactions and 7 genes.
The model file names no subsystems; reactions are grouped by the subsystem or pathway that their identifiers have in BiGG, VMH, KEGG or MetaCyc, so a group may be only a fragment of its pathway.

1. Acyl-CoA dehydrogenase (butanoyl-CoA) (ACOAD1), EC 1.3.99.2
   Crotonoyl-CoA + H+ + NADH → Butanoyl-CoA + NAD+  (cytosol)
   Genes: WP_072673264.1 or WP_072674078.1 or WP_072674652.1

2. Acyl-CoA dehydrogenase (hexanoyl-CoA) (ACOAD2), EC 1.3.1.44
   H+ + Trans-Hex-2-enoyl-CoA + NADH → Hexanoyl-CoA (n-C6:0CoA) + NAD+  (cytosol)
   Genes: WP_072673264.1 or WP_072674078.1

3. Fatty acid  CoA ligase  tetradecanoate (FACOAL140)
   ATP + CoA + Tetradecanoate (n-C14:0) → AMP + Diphosphate + Tetradecanoyl-CoA (n-C14:0CoA)  (cytosol)
   Genes: WP_072674536.1 or WP_072675152.1 or WP_072675260.1 or WP_072675351.1